A KEGG organism pathway
Organism: Corynebacterium terpenotabidum (Prokaryotes > Bacteria > Actinomycetota > Corynebacterium)
Projected from a reference pathway through KEGG orthologs, so not all of it need apply to this organism.

## Reaction sequence 1
1. L-Aspartate => 4-Phospho-L-aspartate. ATP + L-Aspartate <=> ADP + 4-Phospho-L-aspartate (R00480, EC 2.7.2.4). Catalysed by aspartate kinase: A606_10605.
2. 4-Phospho-L-aspartate => L-Aspartate 4-semialdehyde. L-Aspartate 4-semialdehyde + Orthophosphate + NADP+ <=> 4-Phospho-L-aspartate + NADPH + H+ (R02291, EC 1.2.1.11). Catalysed by aspartate-semialdehyde dehydrogenase: A606_10600.
3. L-Aspartate 4-semialdehyde => (2S,4S)-4-Hydroxy-2,3,4,5-tetrahydrodipicolinate. L-Aspartate 4-semialdehyde + Pyruvate <=> (2S,4S)-4-Hydroxy-2,3,4,5-tetrahydrodipicolinate + H2O (R10147, EC 4.3.3.7). Catalysed by 4-hydroxy-tetrahydrodipicolinate synthase: A606_06535.
4. (2S,4S)-4-Hydroxy-2,3,4,5-tetrahydrodipicolinate => 2,3,4,5-Tetrahydrodipicolinate. 2,3,4,5-Tetrahydrodipicolinate + NAD+ + H2O <=> (2S,4S)-4-Hydroxy-2,3,4,5-tetrahydrodipicolinate + NADH + H+ (R04198, EC 1.17.1.8). Catalysed by 4-hydroxy-tetrahydrodipicolinate reductase: A606_06545. Alternatively: 2,3,4,5-Tetrahydrodipicolinate + NADP+ + H2O <=> (2S,4S)-4-Hydroxy-2,3,4,5-tetrahydrodipicolinate + NADPH + H+ (R04199, EC 1.17.1.8). Catalysed by 4-hydroxy-tetrahydrodipicolinate reductase: A606_06545.
5. 2,3,4,5-Tetrahydrodipicolinate => N-Succinyl-2-L-amino-6-oxoheptanedioate. Succinyl-CoA + 2,3,4,5-Tetrahydrodipicolinate + H2O <=> CoA + N-Succinyl-2-L-amino-6-oxoheptanedioate (R04365, EC 2.3.1.117). Catalysed by 2,3,4,5-tetrahydropyridine-2,6-dicarboxylate N-succinyltransferase: A606_07610.
6. N-Succinyl-2-L-amino-6-oxoheptanedioate <=> N-Succinyl-LL-2,6-diaminoheptanedioate. N-Succinyl-LL-2,6-diaminoheptanedioate + 2-Oxoglutarate <=> N-Succinyl-2-L-amino-6-oxoheptanedioate + L-Glutamate (R04475, EC 2.6.1.17). Catalysed by acetylornithine/N-succinyldiaminopimelate aminotransferase: argD (A606_05095); N-succinyldiaminopimelate aminotransferase: A606_02730.
7. N-Succinyl-LL-2,6-diaminoheptanedioate => LL-2,6-Diaminoheptanedioate. N-Succinyl-LL-2,6-diaminoheptanedioate + H2O <=> Succinate + LL-2,6-Diaminoheptanedioate (R02734, EC 3.5.1.18). Catalysed by succinyl-diaminopimelate desuccinylase: A606_07600.
8. LL-2,6-Diaminoheptanedioate <=> meso-2,6-Diaminoheptanedioate (R02735, EC 5.1.1.7). Catalysed by diaminopimelate epimerase: dapF (A606_06420).
9. meso-2,6-Diaminoheptanedioate => L-Lysine. meso-2,6-Diaminoheptanedioate <=> L-Lysine + CO2 (R00451, EC 4.1.1.20). Catalysed by diaminopimelate decarboxylase: A606_07455.

## Further reactions
- meso-2,6-Diaminoheptanedioate => UDP-N-acetylmuramoyl-L-alanyl-gamma-D-glutamyl-meso-2,6-diaminopimelate. ATP + UDP-N-acetylmuramoyl-L-alanyl-D-glutamate + meso-2,6-Diaminoheptanedioate <=> ADP + Orthophosphate + UDP-N-acetylmuramoyl-L-alanyl-gamma-D-glutamyl-meso-2,6-diaminopimelate (R02788, EC 6.3.2.13). Catalysed by UDP-N-acetylmuramoyl-L-alanyl-D-glutamate--2,6-diaminopimelate ligase: A606_04650.
- UDP-N-acetylmuramoyl-L-alanyl-gamma-D-glutamyl-meso-2,6-diaminopimelate => UDP-N-acetylmuramoyl-L-alanyl-D-glutamyl-6-carboxy-L-lysyl-D-alanyl-D-alanine. ATP + UDP-N-acetylmuramoyl-L-alanyl-gamma-D-glutamyl-meso-2,6-diaminopimelate + D-Alanyl-D-alanine <=> ADP + Orthophosphate + UDP-N-acetylmuramoyl-L-alanyl-D-glutamyl-6-carboxy-L-lysyl-D-alanyl-D-alanine (R04617, EC 6.3.2.10). Catalysed by UDP-N-acetylmuramoyl-tripeptide--D-alanyl-D-alanine ligase: A606_04655.
- L-Homoserine <=> L-Aspartate 4-semialdehyde. L-Homoserine + NAD+ <=> L-Aspartate 4-semialdehyde + NADH + H+ (R01773, EC 1.1.1.3). Catalysed by homoserine dehydrogenase: A606_07450.
- L-Homoserine <=> L-Aspartate 4-semialdehyde. L-Homoserine + NADP+ <=> L-Aspartate 4-semialdehyde + NADPH + H+ (R01775, EC 1.1.1.3). Catalysed by homoserine dehydrogenase: A606_07450.

## Compounds on the reference map, across all species
Acetyl-CoA; 2-Oxoglutarate; L-Lysine; L-Aspartate; L-Homoserine; 2-Oxoadipate; L-Aspartate 4-semialdehyde; N6-(L-1,3-Dicarboxypropyl)-L-lysine; LL-2,6-Diaminoheptanedioate; meso-2,6-Diaminoheptanedioate; L-2-Aminoadipate; (R)-2-Hydroxybutane-1,2,4-tricarboxylate; 4-Phospho-L-aspartate; L-2-Amino-6-oxoheptanedioate; 2,3,4,5-Tetrahydrodipicolinate; (Z)-But-1-ene-1,2,4-tricarboxylate; L-2-Aminoadipate 6-semialdehyde; N6-Acetyl-LL-2,6-diaminoheptanedioate; N-Succinyl-LL-2,6-diaminoheptanedioate; N-Succinyl-2-L-amino-6-oxoheptanedioate; UDP-N-acetylmuramoyl-L-alanyl-gamma-D-glutamyl-meso-2,6-diaminopimelate; UDP-N-acetylmuramoyl-L-alanyl-D-glutamyl-6-carboxy-L-lysyl-D-alanyl-D-alanine; alpha-Aminoadipoyl-S-acyl enzyme; N-Acetyl-L-2-amino-6-oxopimelate; L-2-Aminoadipate adenylate; Homoisocitrate; L-Pyrrolysine; LysW-gamma-L-alpha-aminoadipate; LysW-gamma-L-alpha-aminoadipyl 6-phosphate; LysW-gamma-L-alpha-aminoadipate 6-semialdehyde; LysW-gamma-L-lysine; (2S,4S)-4-Hydroxy-2,3,4,5-tetrahydrodipicolinate; (2R,3R)-3-Methylornithine; (2R,3R)-3-Methylornithinyl-N6-lysine; (2R,3R)-3-Methylglutamyl-5-semialdehyde-N6-lysine

Name of this pathway: Lysine biosynthesis - Corynebacterium terpenotabidum
KEGG pathway cter00300
Class: Metabolism > Amino acid metabolism

## Modules complete in this genome
- Lysine biosynthesis, succinyl-DAP pathway, aspartate => lysine (M00016)

## Related pathways
- Glycolysis / Gluconeogenesis; Citrate cycle (TCA cycle); Alanine, aspartate and glutamate metabolism; Glycine, serine and threonine metabolism; Lysine degradation; Peptidoglycan biosynthesis; Pyruvate metabolism
